UDP-alpha-D-glucuronate biosynthesis in Chitinophaga ginsengisegetis

Class: Nucleotide-sugar biosynthesis. Proteins placed by automatic annotation (unreviewed entries).

Sub-pathway: UDP-alpha-D-glucuronate from UDP-alpha-D-glucose
Step 1 of 1: UDP-glucose 6-dehydrogenase (EC 1.1.1.22). Genes: SAMN05660461_2990 (A0A1T5NXD0), SAMN05660461_3606 (A0A1T5P2H2)
  UDP-alpha-D-glucose + 2 NAD(+) + H2O = UDP-alpha-D-glucuronate + 2 NADH + 3 H(+) [RHEA:23596]
